Regulon: LOC107424388 targets
Species: Ziziphus jujuba
Database: PlantRegMap
Product: NAC domain-containing protein 37
Method: promoter scan with the factor's binding motif, no further support

Genes with the motif in their promoter (419):
LOC107403273, LOC107403275, LOC107403462, LOC107403677, LOC107403709, LOC107403761, LOC107403781, LOC107403788, LOC107403878, LOC107403963, LOC107404016, LOC107404032, LOC107404103, LOC107404129, LOC107404197, LOC107404286, LOC107404346, LOC107404645, LOC107404647, LOC107404731, LOC107404903, LOC107405004, LOC107405027, LOC107405187, LOC107405218,
LOC107405237, LOC107405352, LOC107405487, LOC107405690, LOC107405696, LOC107405751, LOC107405806, LOC107405891, LOC107405971, LOC107406283, LOC107406331, LOC107406379, LOC107406447, LOC107406465, LOC107406636, LOC107406645, LOC107406665, LOC107406771, LOC107406815, LOC107406912, LOC107406921, LOC107406961, LOC107407044, LOC107407067, LOC107407247,
LOC107407393, LOC107407455, LOC107407463, LOC107407526, LOC107407621, LOC107407626, LOC107407641, LOC107407744, LOC107407832, LOC107407859, LOC107407873, LOC107407875, LOC107407904, LOC107407918, LOC107408073, LOC107408082, LOC107408089, LOC107408102, LOC107408113, LOC107408119, LOC107408141, LOC107408319, LOC107408385, LOC107408396, LOC107408632,
LOC107408650, LOC107408711, LOC107408739, LOC107408749, LOC107408888, LOC107408946, LOC107409066, LOC107409069, LOC107409189, LOC107409251, LOC107409294, LOC107409330, LOC107409398, LOC107409411, LOC107409432, LOC107409476, LOC107409729, LOC107409921, LOC107410018, LOC107410237, LOC107410268, LOC107410325, LOC107410455, LOC107410587, LOC107410613,
LOC107410996, LOC107411043, LOC107411101, LOC107411109, LOC107411237, LOC107411242, LOC107411293, LOC107411415, LOC107411496, LOC107411511, LOC107411763, LOC107411774, LOC107411841, LOC107411842, LOC107411843, LOC107411844, LOC107411925, LOC107412077, LOC107412091, LOC107412162, LOC107412397, LOC107412569, LOC107412612, LOC107412707, LOC107412751,
LOC107412766, LOC107412875, LOC107413163, LOC107413382, LOC107413585, LOC107413636, LOC107413806, LOC107413890, LOC107413900, LOC107413907, LOC107414009, LOC107414023, LOC107414050, LOC107414074, LOC107414086, LOC107414109, LOC107414112, LOC107414128, LOC107414248, LOC107414705, LOC107414957, LOC107415041, LOC107415078, LOC107415167, LOC107415173,
LOC107415250, LOC107415271, LOC107415289, LOC107415391, LOC107415399, LOC107415407, LOC107415473, LOC107415499, LOC107415501, LOC107415589, LOC107415662, LOC107415844, LOC107415883, LOC107415960, LOC107416022, LOC107416168, LOC107416263, LOC107416264, LOC107416285, LOC107416378, LOC107416385, LOC107416429, LOC107416667, LOC107416689, LOC107416829,
LOC107416862, LOC107416915, LOC107416919, LOC107416921, LOC107416977, LOC107416985, LOC107417028, LOC107417036, LOC107417066, LOC107417490, LOC107417493, LOC107417520, LOC107417533, LOC107417638, LOC107417675, LOC107417874, LOC107417902, LOC107418012, LOC107418395, LOC107418487, LOC107418490, LOC107418533, LOC107418566, LOC107418591, LOC107418611,
LOC107418612, LOC107418626, LOC107418882, LOC107418916, LOC107418981, LOC107418990, LOC107419121, LOC107419173, LOC107419362, LOC107419442, LOC107419451, LOC107419564, LOC107419574, LOC107419686, LOC107419806, LOC107419870, LOC107419945, LOC107419962, LOC107419984, LOC107420063, LOC107420083, LOC107420113, LOC107420158, LOC107420192, LOC107420221,
LOC107420252, LOC107420327, LOC107420399, LOC107420417, LOC107420515, LOC107420517, LOC107420518, LOC107420579, LOC107420599, LOC107420642, LOC107420643, LOC107421050, LOC107421107, LOC107421260, LOC107421493, LOC107421764, LOC107421774, LOC107422011, LOC107422172, LOC107422395, LOC107422426, LOC107422531, LOC107422574, LOC107422803, LOC107422845,
LOC107422853, LOC107422881, LOC107422945, LOC107422957, LOC107422981, LOC107423049, LOC107423054, LOC107423136, LOC107423295, LOC107423376, LOC107423572, LOC107423665, LOC107423687, LOC107423724, LOC107423840, LOC107424134, LOC107424167, LOC107424652, LOC107424689, LOC107424877, LOC107424883, LOC107425091, LOC107425215, LOC107425228, LOC107425252,
LOC107425256, LOC107425292, LOC107425384, LOC107425393, LOC107425406, LOC107425534, LOC107425560, LOC107425601, LOC107425620, LOC107425777, LOC107425846, LOC107425892, LOC107425938, LOC107426213, LOC107426250, LOC107426453, LOC107426468, LOC107426572, LOC107426614, LOC107426688, LOC107426773, LOC107426850, LOC107427258, LOC107427286, LOC107427317,
LOC107427329, LOC107427347, LOC107427397, LOC107427465, LOC107427622, LOC107427630, LOC107427668, LOC107427792, LOC107427838, LOC107427892, LOC107427922, LOC107428138, LOC107428194, LOC107428249, LOC107428744, LOC107428762, LOC107428772, LOC107428799, LOC107428917, LOC107428932, LOC107429008, LOC107429124, LOC107429345, LOC107429445, LOC107429450,
LOC107429566, LOC107429645, LOC107429729, LOC107429820, LOC107429917, LOC107430022, LOC107430053, LOC107430199, LOC107430285, LOC107430364, LOC107430410, LOC107430441, LOC107430475, LOC107430562, LOC107430585, LOC107430646, LOC107430703, LOC107430730, LOC107430766, LOC107430770, LOC107430771, LOC107430778, LOC107430794, LOC107430957, LOC107430962,
LOC107430989, LOC107431038, LOC107431092, LOC107431117, LOC107431163, LOC107431327, LOC107431382, LOC107431461, LOC107431605, LOC107431643, LOC107431679, LOC107431877, LOC107432061, LOC107432309, LOC107432368, LOC107432387, LOC107432396, LOC107432461, LOC107432482, LOC107432546, LOC107432724, LOC107432818, LOC107432857, LOC107432901, LOC107433065,
LOC107433117, LOC107433150, LOC107433153, LOC107433274, LOC107433281, LOC107433346, LOC107433602, LOC107433623, LOC107433632, LOC107433647, LOC107433658, LOC107433729, LOC107433764, LOC107433798, LOC107433815, LOC107433816, LOC107433840, LOC107433866, LOC107433886, LOC107433958, LOC107433967, LOC107434049, LOC107434061, LOC107434079, LOC107434231,
LOC107434308, LOC107434392, LOC107434414, LOC107434415, LOC107434489, LOC107434499, LOC107434500, LOC107434512, LOC107434558, LOC107434571, LOC107434628, LOC107434765, LOC107435093, LOC107435517, LOC107435533, LOC107435565, LOC107435786, LOC107435898, LOC107435910
